DTMP biosynthesis via salvage pathway in Oryctolagus cuniculus

Class: Pyrimidine metabolism. Proteins placed by automatic annotation (unreviewed entries).

Sub-pathway: dTMP from thymine
Step 1 of 2: thymidine phosphorylase (EC 2.4.2.4); pyrimidine-nucleoside phosphorylase (EC 2.4.2.2). Genes: ENSOCUG00000001408.3 (G1SFD2)
  thymidine + phosphate = 2-deoxy-alpha-D-ribose 1-phosphate + thymine [RHEA:16037]
